# Thiamine metabolism - Capra hircus (goat)
KEGG pathway chx00730
Organism: Capra hircus (goat) (Eukaryotes > Animals > Mammals > Artiodactyla)
Derived from the reference map by orthology, which does not show that the pathway is active here.
Class: Metabolism > Metabolism of cofactors and vitamins

Reactions
  Thiamin monophosphate => Thiamine. Thiamin monophosphate + H2O <=> Thiamine + Orthophosphate (R02135, EC 3.1.3.1, 3.1.3.2). Catalysed by alkaline phosphatase: 102176890, 102179897, 102180168, ALPL (102189447), 102190650, 102190876, 102190919, 108633351; low molecular weight phosphotyrosine protein phosphatase: ACP1 (100861348).
  Thiamine => Thiamin diphosphate. ATP + Thiamine <=> AMP + Thiamin diphosphate (R00619, EC 2.7.6.2). Catalysed by thiamine pyrophosphokinase: TPK1 (102188829).
  Thiamin diphosphate => Thiamin monophosphate. Thiamin diphosphate + H2O <=> Thiamin monophosphate + Orthophosphate (R00615, EC 3.6.1.15). Catalysed by nucleoside-triphosphatase: NTPCR (102190853).
  Thiamin triphosphate => Thiamin diphosphate. Thiamin triphosphate + H2O <=> Thiamin diphosphate + Orthophosphate (R00618, EC 3.6.1.28). Catalysed by thiamine-triphosphatase: THTPA (100860962).
  Thiamin diphosphate => Thiamin triphosphate. Thiamin diphosphate + ADP <=> Thiamin triphosphate + AMP (R11319, EC 2.7.4.3). Catalysed by adenylate kinase: AK1 (102169601), AK7 (102177102), AK8 (102179018), AK5 (102181829), AK2 (102182002), AK4 (102182275), 108636437.
  [Enzyme]-cysteine + L-Cysteine => [Enzyme]-S-sulfanylcysteine. [Enzyme]-cysteine + L-Cysteine <=> [Enzyme]-S-sulfanylcysteine + L-Alanine (R07460, EC 2.8.1.7). Catalysed by cysteine desulfurase: NFS1 (102177176).
